L-histidine degradation into L-glutamate in Flavobacterium humi

Class: Amino-acid degradation. Proteins placed by automatic annotation (unreviewed entries).

Sub-pathway: N-formimidoyl-L-glutamate from L-histidine
Step 1 of 3: histidine ammonia-lyase (EC 4.3.1.3). Genes: hutH (E4635_02125, A0A4Z0LCY2)
  L-histidine = trans-urocanate + NH4(+) [RHEA:21232]
Step 2 of 3: urocanate hydratase (EC 4.2.1.49). Genes: E4635_13980 (A0A4Z0L386)
  4-imidazolone-5-propanoate = trans-urocanate + H2O [RHEA:13101]
Step 3 of 3: imidazolonepropionase (EC 3.5.2.7). Genes: hutI (E4635_02325, A0A4Z0LD29)
  4-imidazolone-5-propanoate + H2O = N-formimidoyl-L-glutamate [RHEA:23660]
